Organism: Domibacillus aminovorans. Proteins placed by automatic annotation (unreviewed entries).

Sub-pathway: alpha-ribazole from 5,6-dimethylbenzimidazole
Step 1 of 2: nicotinate-nucleotide--dimethylbenzimidazole phosphoribosyltransferase (EC 2.4.2.21). Genes: cobT (AWH49_07035, A0A177LBG0)
  5,6-dimethylbenzimidazole + nicotinate beta-D-ribonucleotide = alpha-ribazole 5'-phosphate + nicotinate + H(+) [RHEA:11196]

Pathway: alpha-ribazole biosynthesis (nucleoside biosynthesis) in Domibacillus aminovorans.
